Lipid metabolism > fatty acid biosynthesis > plastidial fatty acid synthase (ptFAS) system > acyl carrier protein (ptACP)
Arabidopsis thaliana, MapMan bin assignment (PLAZA 5.0)

Identifier: 5.1.4.1
Parent bin: Lipid metabolism > fatty acid biosynthesis > plastidial fatty acid synthase (ptFAS) system

Genes assigned to this bin (5):
ACP1, ACP2, ACP3, ACP4, ACP5
